A KEGG organism pathway
Organism: Rhizobiales bacterium NRL2 (Prokaryotes > Bacteria > Alphaproteobacteria > unclassified Rhizobiales)
The steps and any description are KEGG's general ones. This genome's genes are matched to them by orthology.

## Genes
  TEF_12015: transcription-repair coupling factor [K03723; EC 5.6.2.4]
  TEF_01125: excinuclease ABC subunit C [K03703]
  TEF_02570: hypothetical protein [K03657; EC 5.6.2.4]
  TEF_13040: DNA polymerase I [K02335; EC 2.7.7.7]
  TEF_06010: DNA ligase (NAD(+)) LigA [K01972; EC 6.5.1.2]

This pathway is Nucleotide excision repair - Rhizobiales bacterium NRL2.
KEGG pathway rbm03420
Class: Genetic Information Processing > Replication and repair
